Pathway: Riboflavin metabolism - Thermoflexus hugenholtzii
KEGG pathway thug00740
Organism: Thermoflexus hugenholtzii (Prokaryotes > Bacteria > Chloroflexota > Thermoflexus)
Derived from the reference map by orthology, which does not show that the pathway is active here.
Only part of this genome's gene assignments is listed here.
Class: Metabolism > Metabolism of cofactors and vitamins

Reactions
Riboflavin => FMN. ATP + Riboflavin <=> ADP + FMN (R00549, EC 2.7.1.26). Catalysed by riboflavin kinase / FMN adenylyltransferase: KNN16_10125.
FMN => FAD. ATP + FMN <=> Diphosphate + FAD (R00161, EC 2.7.7.2). Catalysed by riboflavin kinase / FMN adenylyltransferase: KNN16_10125.
Dimethylallyl diphosphate => Dimethylallyl phosphate. Dimethylallyl diphosphate + H2O <=> Dimethylallyl phosphate + Orthophosphate (R12896, EC 3.6.1.-). Catalysed by ADP-ribose diphosphatase: KNN16_10265.
